Gallimonas_merdigallinarum_corn_gapFilled_adapted (ParkinsonLab/Chicken_microbiome): bile acids 3-O-epimerization
Organism: Candidatus Gallimonas merdigallinarum
4 reactions and 1 gene.

1. 3beta-hydroxysteroid dehydrogenase (rxn21855_c0), EC 1.1.1.391
   H+ + NADH + (5beta,7alpha,12alpha)-7,12-dihydroxy-3-oxocholan-24-oate ⇌ NAD + (3beta,5beta,7alpha,12alpha)-3,7,12-trihydroxycholan-24-oate  (cytosol)
   Genes: k141_935_1976_1185

2. 3beta-hydroxycholanate 3-dehydrogenase (NAD+) forming isoLCA (rxn41954_c0), EC 1.1.1.391
   NAD + Isolithocholate ⇌ H+ + NADH + 3-Oxo-5beta-cholanate  (cytosol)
   Genes: k141_935_1976_1185

3. 3beta-hydroxycholanate 3-dehydrogenase (NAD+) forming isoDCA (rxn42927_c0), EC 1.1.1.391
   NAD + 3beta,12alpha-dihydroxy-5beta-cholan-24-oate ⇌ H+ + NADH + (5beta,12alpha)-12-hydroxy-3-oxocholan-24-oate  (cytosol)
   Genes: k141_935_1976_1185

4. 3-beta hydroxysteroid dehydrogenase, NAD+ dependent (rxn90076_c0), EC 1.1.1.391
   H+ [cytosol] + NADH [cytosol] + (5beta,7alpha,12alpha)-7,12-dihydroxy-3-oxocholan-24-oate [extracellular space] ⇌ NAD [cytosol] + (3beta,5beta,7alpha,12alpha)-3,7,12-trihydroxycholan-24-oate [extracellular space]
   Genes: k141_935_1976_1185